One subsystem of EMBL GEMs Nocardiopsis sinuspersici UTMC102, a genome-scale metabolic model of Nocardiopsis sinuspersici UTMC102: 3 reactions and 1 gene.
The model file names no subsystems; reactions are grouped by the subsystem or pathway that their identifiers have in BiGG, VMH, KEGG or MetaCyc, so a group may be only a fragment of its pathway.

1. FmnRD dependent monooxygenase  methanesulfonate
   Methanesulfonate + O2 + Flavin mononucleotide reduced → Formaldehyde + FMN + H+ + H2O + Sulfite  (cytosol)
   Genes: WP_077693528.1

2. FMN dependent monooxygenase  hexanesulfonate
   O2 + Flavin mononucleotide reduced + Hexanesulfonate → FMN + H+ + H2O + Sulfite + Hexanal  (cytosol)
   Genes: WP_077693528.1

3. FMN dependent monooxygenase  taurine
   O2 + Taurine + Flavin mononucleotide reduced → FMN + H+ + H2O + Sulfite + Aminoacetaldehyde  (cytosol)
   Genes: WP_077693528.1

Subsystem: Phosphate and sulfur